MapMan bin: Coenzyme metabolism > tetrahydrofolate metabolism > p-aminobenzoate biosynthesis
Species: Beta vulgaris
Database: MapMan bin assignment (PLAZA 5.0)
Identifier: 7.5.1
Parent bin: Coenzyme metabolism > tetrahydrofolate metabolism
Child terms with annotated genes: Coenzyme metabolism > tetrahydrofolate metabolism > p-aminobenzoate biosynthesis > aminodeoxychorismate synthase (1); Coenzyme metabolism > tetrahydrofolate metabolism > p-aminobenzoate biosynthesis > aminodeoxychorismate lyase (1)

Coenzyme metabolism > tetrahydrofolate metabolism > p-aminobenzoate biosynthesis > aminodeoxychorismate synthase (1):
EL10Ac5g12961

Coenzyme metabolism > tetrahydrofolate metabolism > p-aminobenzoate biosynthesis > aminodeoxychorismate lyase (1):
EL10Ac2g04056
